Organism: Desulfolithobacter dissulfuricans GF1, genome GCF_025998535.1 (Thermodesulfobacteriota); 34 of 67 orthologous groups of one pathway present.

- DusA, tRNA-dihydrouridine synthase (COG0042; EC 1.3.1.91): GF1_RS06775 (WP_267928867.1, 313 aa), GF1_RS11020 (WP_267926604.1, 343 aa)
- MiaA, tRNA A37 N6-isopentenylltransferase MiaA (COG0324; EC 2.5.1.75): GF1_RS07220 (WP_267928954.1, 322 aa)
- MiaB, tRNA A37 methylthiotransferase MiaB (COG0621; EC 2.8.4.3): GF1_RS07245 (WP_267928958.1, 457 aa), GF1_RS12705 (WP_267926921.1, 449 aa), GF1_RS14540 (WP_267927274.1, 437 aa)
- TsaB, tRNA A37 threonylcarbamoyladenosine modification protein TsaB (COG1214): GF1_RS11375 (WP_267926673.1, 250 aa)
- TsaC, tRNA A37 threonylcarbamoyladenosine synthetase subunit TsaC/SUA5/YrdC (COG0009; EC 2.7.7.87): GF1_RS06925 (WP_267928898.1, 213 aa), GF1_RS14375 (WP_267927242.1, 205 aa)
- TsaD, tRNA A37 threonylcarbamoyltransferase TsaD (COG0533; EC 2.3.1.234): GF1_RS08490 (WP_267926106.1, 334 aa)
- TsaE, tRNA A37 threonylcarbamoyladenosine biosynthesis protein TsaE (COG0802): GF1_RS07335 (WP_267928975.1, 113 aa)
- TrmD, tRNA G37 N-methylase TrmD (COG0336; EC 2.1.1.228): GF1_RS07790 (WP_267929061.1, 256 aa)
- MnmA, tRNA U34 2-thiouridine synthase MnmA/TrmU, contains the PP-loop ATPase domain (COG0482; EC 2.8.1.13): GF1_RS10290 (WP_267926465.1, 345 aa), GF1_RS14535 (WP_267927273.1, 346 aa)
- MnmE, tRNA U34 5-carboxymethylaminomethyl modifying GTPase MnmE/TrmE (COG0486): GF1_RS12255 (WP_267926834.1, 463 aa)
- MnmG, tRNA U34 5-carboxymethylaminomethyl modifying enzyme MnmG/GidA (COG0445): GF1_RS12300 (WP_267926842.1, 631 aa)
- PcnB, tRNA nucleotidyltransferase/poly(A) polymerase (COG0617; EC 2.7.7.72): GF1_RS00685 (WP_267927703.1, 906 aa), GF1_RS01345 (WP_267927829.1, 455 aa), GF1_RS10265 (WP_267926459.1, 521 aa)
- QueA, S-adenosylmethionine:tRNA-ribosyltransferase-isomerase (queuine synthetase) (COG0809; EC 2.4.99.17): GF1_RS10910 (WP_267926582.1, 369 aa)
- QueC, 7-cyano-7-deazaguanine synthase (queuosine biosynthesis) (COG0603; EC 6.3.4.20): GF1_RS00795 (WP_267927724.1, 231 aa)
- QueD, 6-pyruvoyl-tetrahydropterin synthase (COG0720; EC 4.1.2.50): GF1_RS04895 (WP_267928506.1, 127 aa)
- QueE, 7-carboxy-7-deazaguanine synthase NrdG/QueE (COG0602; EC:4.3.99.3): GF1_RS00800 (WP_267927725.1, 214 aa)
- SpoU, tRNA G18 (ribose-2'-O)-methylase SpoU (COG0566; EC 2.1.1.34): GF1_RS07835 (WP_267929072.1, 198 aa), GF1_RS10965 (WP_267926592.1, 270 aa)
- TadA, tRNA(Arg) A34 adenosine deaminase TadA (COG0590; EC 3.5.4.33): GF1_RS08895 (WP_267926177.1, 162 aa), GF1_RS09715 (WP_267926345.1, 164 aa)
- RluF, tRNA(Tyr)-35 pseudouridylate synthase RluF (COG1187): GF1_RS12695 (WP_267926919.1, 248 aa)
- Tgt, Queuine/archaeosine tRNA-ribosyltransferase (COG0343; EC 2.4.2.29): GF1_RS14480 (WP_267927262.1, 378 aa)
- TilS, tRNA(Ile)-lysidine synthase TilS/MesJ or tRNA-C32 2-thiocytidine synthase TtcA (COG0037; EC 6.3.4.19;EC 2.8.1.-): GF1_RS00185 (WP_267927612.1, 294 aa), GF1_RS02905 (WP_267928124.1, 251 aa), GF1_RS03175 (WP_267928173.1, 345 aa)
- Trm4, tRNA-C34 or C48 C5-methylase Trm4/Trm9 (COG0144; EC:2.1.1.229;EC 2.1.1.-): GF1_RS15975 (WP_267927549.1, 452 aa)
- Trm7, tRNA-C32/G34 (ribose-2'-O)-methylase Trm7 (COG0293; EC 2.1.1.205): GF1_RS10260 (WP_267926458.1, 211 aa)
- TrmA, tRNA/tmRNA/rRNA uracil-C5-methylase, TrmA/RlmC/RlmD family (COG2265; EC 2.1.1.35;EC 2.1.1.189;EC 2.1.1.190): GF1_RS02545 (WP_267928062.1, 433 aa)
- TrmJ, tRNA-C32,U32 (ribose-2'-O)-methylase TrmJ or a related methyltransferase (COG0565; EC 2.1.1.200): GF1_RS11910 (WP_267926775.1, 252 aa)
- CmoM, tRNA-U34 5-carboxymethoxyuridine methylase CmoM (COG2227; EC:2.1.1.-): GF1_RS01245 (WP_267927809.1, 238 aa), GF1_RS10565 (WP_267926519.1, 321 aa)
- TapT, tRNA-U47 aminocarboxypropyltransferase TapT (COG1187; EC:2.5.1.25): GF1_RS12695 (WP_267926919.1, 248 aa)
- TrmL, tRNA(Leu) C34 or U34 (ribose-2'-O)-methylase TrmL, contains SPOUT domain (COG0219; EC 2.1.1.207): GF1_RS07200 (WP_267928951.1, 167 aa)
- TrmN6, tRNA1(Val) A37 N6-methylase TrmN6 (COG4123; EC 2.1.1.223): GF1_RS04910 (WP_267928509.1, 254 aa)
- TrmR, tRNA 5-hydroxyU34 O-methylase TrmR/YrrM (COG4122; EC 2.1.1.-): GF1_RS04390 (WP_267928409.1, 223 aa)
- Trm14, tRNA-G6 N2-methylase Trm14 (COG0116; EC 2.1.1.256): GF1_RS01725 (WP_267927903.1, 742 aa)
- TruA, tRNA-U38,U39,U40 pseudouridine synthase TruA (COG0101; EC 5.4.99.12): GF1_RS02865 (WP_267928118.1, 54 aa), GF1_RS02870 (WP_267928119.1, 222 aa)
- TruB, tRNA-U55 pseudouridine synthase TruB (COG0130; EC 5.4.99.25): GF1_RS00735 (WP_267927712.1, 250 aa)
- Tyw1, Wyosine [tRNA(Phe)-imidazoG37] synthetase (COG0731; EC 4.1.3.44): GF1_RS11015 (WP_267926602.1, 429 aa), GF1_RS13300 (WP_267927038.1, 329 aa)
Not found in this genome: MiaE (COG4445), TcdA (COG1179), Bud32 (COG3642), Pcc1 (COG2892), Trm11 (COG1041), TrmB (COG0220), MnmC (COG4121), QueFC (COG0780), QueG (COG1600), CCA1 (COG1746), Cgi121 (COG1617), Gcd14 (COG2519), Pus10 (COG1258), SEN2 (COG1676), SelU (COG2603), Tan1 (COG1818), Thg1 (COG4021), TiaS (COG1571), TmcA (COG1444), TmcAL (COG1323), Trl1 (COG5324), Trm5 (COG2520), TrmFO (COG1206), Dcm (COG0270), CmoB (COG0500), TrmK (COG2384), TrmO (COG1720), TrmY (COG1901), Trm1 (COG1867), Trm10 (COG2419), TruD (COG0585), Tyw3 (COG1590),  (COG2117)

Pathway or system: tRNA modification.
